Protoheme biosynthesis in Amycolatopsis panacis

Class: Porphyrin-containing compound metabolism. Proteins placed by automatic annotation (unreviewed entries).

Member: coproporphyrinogen III oxidase (coproporphyrin-forming) (EC 1.3.3.15). Genes: hemG (D5S19_14620, A0A419I4C2)
  coproporphyrinogen III + 3 O2 = coproporphyrin III + 3 H2O2 [RHEA:43436]
Member: coproporphyrin ferrochelatase (EC 4.99.1.9). Genes: cpfC (D5S19_27440, A0A419HQ70)
  Fe-coproporphyrin III + 2 H(+) = coproporphyrin III + Fe(2+) [RHEA:49572]
